Urea cycle in Cytobacillus kochii

Class: Nitrogen metabolism. Proteins placed by automatic annotation (unreviewed entries).

Sub-pathway: L-ornithine and urea from L-arginine
Step 1 of 1: arginase (EC 3.5.3.1). Genes: rocF (CKF48_09240, A0A248THD5)
  L-arginine + H2O = urea + L-ornithine [RHEA:20569]
